One subsystem of EMBL GEMs Desulfosporosinus lacus DSM 15449, a genome-scale metabolic model of Desulfosporosinus lacus DSM 15449: 22 reactions and 37 genes.
The model file names no subsystems; reactions are grouped by the subsystem or pathway that their identifiers have in BiGG, VMH, KEGG or MetaCyc, so a group may be only a fragment of its pathway.

1. 3-deoxy-D-arabino-heptulosonate 7-phosphate synthetase, EC 2.5.1.54
   D-Erythrose 4-phosphate + H2O + Phosphoenolpyruvate -> 2-Dehydro-3-deoxy-D-arabino-heptonate 7-phosphate + Phosphate  (cytosol)
   Genes: WP_073029721.1 or WP_073029999.1 or WP_073030250.1 or WP_073033122.1 or WP_073033189.1

2. 3-dehydroquinate synthase, EC 4.2.3.4
   2-Dehydro-3-deoxy-D-arabino-heptonate 7-phosphate -> 3-Dehydroquinate + Phosphate  (cytosol)
   Genes: WP_073030362.1

3. 3-dehydroquinate dehydratase, irreversible, EC 4.2.1.10
   3-Dehydroquinate -> 3-Dehydroshikimate + H2O  (cytosol)
   Genes: WP_073030334.1

4. Shikimate dehydrogenase, EC 1.1.1.282
   3-Dehydroshikimate + H+ + NADPH <-> NADP+ + Shikimate  (cytosol)
   Genes: WP_073030365.1

5. Shikimate kinase, EC 2.7.1.71
   ATP + Shikimate -> ADP + H+ + Shikimate 5-phosphate  (cytosol)
   Genes: WP_073030363.1

6. 3-phosphoshikimate 1-carboxyvinyltransferase, EC 2.5.1.19
   Phosphoenolpyruvate + Shikimate 5-phosphate <-> 5-O-(1-Carboxyvinyl)-3-phosphoshikimate + Phosphate  (cytosol)
   Genes: WP_073029720.1

7. Chorismate synthase, EC 4.2.3.5
   5-O-(1-Carboxyvinyl)-3-phosphoshikimate -> Chorismate + Phosphate  (cytosol)
   Genes: WP_073030364.1

8. Anthranilate synthase, EC 4.1.3.27
   Chorismate + L-Glutamine -> Anthranilate + L-Glutamate + H+ + Pyruvate  (cytosol)
   Genes: WP_073033187.1

9. Anthranilate phosphoribosyltransferase, EC 2.4.2.18
   Anthranilate + 5-Phospho-alpha-D-ribose 1-diphosphate -> Diphosphate + N-(5-Phospho-D-ribosyl)anthranilate  (cytosol)
   Genes: WP_073031022.1 or WP_073033186.1 or WP_073033187.1

10. Phosphoribosylanthranilate isomerase (irreversible), EC 5.3.1.24
   N-(5-Phospho-D-ribosyl)anthranilate -> 1-(2-Carboxyphenylamino)-1-deoxy-D-ribulose 5-phosphate  (cytosol)
   Genes: WP_073033183.1

11. Indole-3-glycerol-phosphate synthase, EC 4.1.1.48
   1-(2-Carboxyphenylamino)-1-deoxy-D-ribulose 5-phosphate + H+ -> C'-(3-Indolyl)-glycerol 3-phosphate + CO2 + H2O  (cytosol)
   Genes: WP_073033184.1

12. Tryptophan synthase (indoleglycerol phosphate), EC 4.2.1.20
   C'-(3-Indolyl)-glycerol 3-phosphate + L-Serine -> Glyceraldehyde 3-phosphate + H2O + L-Tryptophan  (cytosol)
   Genes: WP_073030859.1 or (WP_073030859.1 and WP_073030860.1)

13. Tryptophan synthase (indoleglycerol phosphate), EC 4.2.1.20
   C'-(3-Indolyl)-glycerol 3-phosphate -> Glyceraldehyde 3-phosphate + Indole  (cytosol)
   Genes: WP_073030860.1

14. Tryptophan synthase (indole), EC 4.2.1.20
   Indole + L-Serine -> H2O + L-Tryptophan  (cytosol)
   Genes: WP_073030859.1

15. Phenylalanine transaminase, EC 2.6.1.9
   2-Oxoglutarate + L-Phenylalanine <-> L-Glutamate + Phenylpyruvate  (cytosol)
   Genes: WP_073029796.1 or WP_073029857.1 or WP_073029859.1 or WP_073029889.1 or WP_073030013.1 or WP_073031754.1 or WP_073031981.1 or WP_073032065.1 or WP_073032769.1

16. Tyrosine transaminase, EC 2.6.1.1, 2.6.1.5, 2.6.1.57
   2-Oxoglutarate + L-Tyrosine <-> 3-(4-Hydroxyphenyl)pyruvate + L-Glutamate  (cytosol)
   Genes: WP_073029796.1 or WP_073029857.1 or WP_073029859.1 or WP_073029889.1 or WP_073030013.1 or WP_073031754.1 or WP_073031981.1 or WP_073032769.1

17. Indolepyruvate ferredoxin oxidoreductase (hydroxyphenylpyvurate)
   3-(4-Hydroxyphenyl)pyruvate + CoA + Ferredoxin (oxidized form 4:2) <-> CO2 + H+ + 4 Hydroxyphenylacetyl CoA C29H42N7O18P3S + Ferredoxin (reduced form 4:2)  (cytosol)
   Genes: (WP_073033540.1 and WP_073033543.1) or (WP_073030299.1 and WP_073030300.1 and WP_073030301.1 and WP_073030302.1)

18. Indolepyruvate ferredoxin oxidoreductase (phenylpyvurate)
   CoA + Phenylpyruvate + Ferredoxin (oxidized form 4:2) <-> CO2 + H+ + Phenylacetyl-CoA + Ferredoxin (reduced form 4:2)  (cytosol)
   Genes: (WP_073033540.1 and WP_073033543.1) or (WP_073030299.1 and WP_073030300.1 and WP_073030301.1 and WP_073030302.1)

19. Indolepyruvate ferredoxin oxidoreductase
   CoA + Indolepyruvate + Ferredoxin (oxidized form 4:2) <-> CO2 + H+ + Ferredoxin (reduced form 4:2) + S-2-(indol-3-yl)acetyl-CoA  (cytosol)
   Genes: (WP_073033540.1 and WP_073033543.1) or (WP_073030299.1 and WP_073030300.1 and WP_073030301.1 and WP_073030302.1)

20. Chorismate mutase, EC 5.4.99.5
   Chorismate -> Prephenate  (cytosol)
   Genes: WP_073029321.1 or WP_073029678.1 or WP_073029999.1 or WP_073030251.1 or WP_073033189.1

21. Prephenate dehydrogenase, EC 1.3.1.12
   NAD+ + Prephenate -> 3-(4-Hydroxyphenyl)pyruvate + CO2 + NADH  (cytosol)
   Genes: WP_073029720.1 or WP_084110243.1

22. Prephenate dehydratase, EC 4.2.1.91
   H+ + Prephenate -> CO2 + H2O + Phenylpyruvate  (cytosol)
   Genes: WP_073029321.1

Subsystem: Tyrosine, Tryptophan, and Phenylalanine Metabolism